Trehalose biosynthesis in Colletotrichum spinosum

Class: Glycan biosynthesis. Proteins placed by automatic annotation (unreviewed entries).

Member: trehalose-phosphatase (EC 3.1.3.12). Genes: TPS2-1 (C8035_v009320, A0A4R8QES8)
  alpha,alpha-trehalose 6-phosphate + H2O = alpha,alpha-trehalose + phosphate [RHEA:23420]
